Thiamine metabolism in Bacteroides uniformis ERR2221261
Subsystem of AGORA2 Bacteroides uniformis ERR2221261, a genome-scale metabolic model of Bacteroides uniformis ERR2221261, version 2.01. It holds 7 reactions and 8 genes.

1. 4-amino-5-hydroxymethyl-2-methylpyrimidine synthetase (AHMMPS)
   5-amino-1-(5-phospho-D-ribosyl)imidazole + Water → 4-Amino-5-hydroxymethyl-2-methylpyrimidine + glycolaldehyde + 0.5 O2 + hydrogenphosphate  (cytosol)
   Genes: ERR2221261.contigs.RAST.CDS.1433

2. hydroxymethylpyrimidine kinase (ATP) (HMPK1), EC 2.7.1.49
   4-Amino-5-hydroxymethyl-2-methylpyrimidine + ATP → 4-Amino-2-methyl-5-phosphomethylpyrimidine + ADP + proton  (cytosol)
   Genes: ERR2221261.contigs.RAST.CDS.1429

3. phosphomethylpyrimidine kinase (PMPK), EC 2.7.4.7
   4-Amino-2-methyl-5-phosphomethylpyrimidine + ATP → 2-Methyl-4-amino-5-hydroxymethylpyrimidine diphosphate + ADP  (cytosol)
   Genes: ERR2221261.contigs.RAST.CDS.1429

4. thiamine-phosphate diphosphorylase (TMPPP), EC 2.5.1.3
   2-Methyl-4-amino-5-hydroxymethylpyrimidine diphosphate + 4-Methyl-5-(2-phosphoethyl)-thiazole + proton → Diphosphate + Thiamin monophosphate  (cytosol)
   Genes: ERR2221261.contigs.RAST.CDS.1435

5. thiamine-phosphate kinase (TMPK), EC 2.7.4.16
   ATP + Thiamin monophosphate → ADP + Thiamine diphosphate  (cytosol)
   Genes: ERR2221261.contigs.RAST.CDS.16

6. thiazole phosphate synthesis (THZPSN)
   ATP + L-cysteine + 1-deoxy-D-xylulose 5-phosphate + L-tyrosine → 4-Hydroxy-benzyl alcohol + 4-Methyl-5-(2-phosphoethyl)-thiazole + L-alanine + AMP + Carbon dioxide + Water + proton + Diphosphate  (cytosol)
   Genes: unknown genes and ERR2221261.contigs.RAST.CDS.1436 and unknown gene and ERR2221261.contigs.RAST.CDS.1434 and ERR2221261.contigs.RAST.CDS.1431

7. Thiamin Pyrophosphokinase (Ec 2.7.6.2) (TMDPK)
   ATP + Thiamin → AMP + proton + Thiamine diphosphate  (cytosol)
   Genes: ERR2221261.contigs.RAST.CDS.3014